One subsystem of EMBL GEMs Kiloniella laminariae DSM 19542, a genome-scale metabolic model of Kiloniella laminariae DSM 19542: 112 reactions and 99 genes.
The model file names no subsystems; reactions are grouped by the subsystem or pathway that their identifiers have in BiGG, VMH, KEGG or MetaCyc, so a group may be only a fragment of its pathway.

1. 2-Acyl-sn-glycero-3-phosphoethanolamine (n-C12:0) transporter via facilitated diffusion (periplasm)
   2-Acyl-sn-glycero-3-phosphoethanolamine (n-C12:0) [periplasm] => 2-Acyl-sn-glycero-3-phosphoethanolamine (n-C12:0) [cytosol]

2. 2-Acyl-sn-glycero-3-phosphoethanolamine (n-C14:0) transporter via facilitated diffusion (periplasm)
   2-Acyl-sn-glycero-3-phosphoethanolamine (n-C14:0) [periplasm] => 2-Acyl-sn-glycero-3-phosphoethanolamine (n-C14:0) [cytosol]

3. 2-Acyl-sn-glycero-3-phosphoethanolamine (n-C14:1) transporter via facilitated diffusion (periplasm)
   2-Acyl-sn-glycero-3-phosphoethanolamine (n-C14:1) [periplasm] => 2-Acyl-sn-glycero-3-phosphoethanolamine (n-C14:1) [cytosol]

4. 2-Acyl-sn-glycero-3-phosphoethanolamine (n-C16:1) transporter via facilitated diffusion (periplasm)
   2-Acyl-sn-glycero-3-phosphoethanolamine (n-C16:1) [periplasm] => 2-Acyl-sn-glycero-3-phosphoethanolamine (n-C16:1) [cytosol]

5. 2-Acyl-sn-glycero-3-phosphoethanolamine (n-C18:1) transporter via facilitated diffusion (periplasm)
   2-Acyl-sn-glycero-3-phosphoethanolamine (n-C18:1) [periplasm] => 2-Acyl-sn-glycero-3-phosphoethanolamine (n-C18:1) [cytosol]

6. 2-Acyl-sn-glycero-3-phosphoglycerol (n-C12:0) transporter via facilitated diffusion (periplasm)
   2-Acyl-sn-glycero-3-phosphoglycerol (n-C12:0) [periplasm] => 2-Acyl-sn-glycero-3-phosphoglycerol (n-C12:0) [cytosol]

7. 2-Acyl-sn-glycero-3-phosphoglycerol (n-C14:0) transporter via facilitated diffusion (periplasm)
   2-Acyl-sn-glycero-3-phosphoglycerol (n-C14:0) [periplasm] => 2-Acyl-sn-glycero-3-phosphoglycerol (n-C14:0) [cytosol]

8. 2-Acyl-sn-glycero-3-phosphoglycerol (n-C14:1) transporter via facilitated diffusion (periplasm)
   2-Acyl-sn-glycero-3-phosphoglycerol (n-C14:1) [periplasm] => 2-Acyl-sn-glycero-3-phosphoglycerol (n-C14:1) [cytosol]

9. 2-Acyl-sn-glycero-3-phosphoglycerol (n-C16:0) transporter via facilitated diffusion (periplasm)
   2-Acyl-sn-glycero-3-phosphoglycerol (n-C16:0) [periplasm] => 2-Acyl-sn-glycero-3-phosphoglycerol (n-C16:0) [cytosol]

10. 2-Acyl-sn-glycero-3-phosphoglycerol (n-C16:1) transporter via facilitated diffusion (periplasm)
   2-Acyl-sn-glycero-3-phosphoglycerol (n-C16:1) [periplasm] => 2-Acyl-sn-glycero-3-phosphoglycerol (n-C16:1) [cytosol]

11. 2-Acyl-sn-glycero-3-phosphoglycerol (n-C18:0) transporter via facilitated diffusion (periplasm)
   2-Acyl-sn-glycero-3-phosphoglycerol (n-C18:0) [periplasm] => 2-Acyl-sn-glycero-3-phosphoglycerol (n-C18:0) [cytosol]

12. 2-Acyl-sn-glycero-3-phosphoglycerol (n-C18:1) transporter via facilitated diffusion (periplasm)
   2-Acyl-sn-glycero-3-phosphoglycerol (n-C18:1) [periplasm] => 2-Acyl-sn-glycero-3-phosphoglycerol (n-C18:1) [cytosol]

13. 4-hydroxybenzoaldehyde transport in via proton symport  (periplasm)
   H+ [periplasm] + 4-Hydroxybenzaldehyde [periplasm] => H+ [cytosol] + 4-Hydroxybenzaldehyde [cytosol]

14. 4 hydroxyphenylacetate transport in via proton symport periplasm
   H+ [periplasm] + 4-Hydroxyphenylacetate [periplasm] => H+ [cytosol] + 4-Hydroxyphenylacetate [cytosol]
   Genes: WP_020592022.1 or WP_020593774.1

15. Adenosine transport in via proton symport (periplasm)
   Adenosine [periplasm] + H+ [periplasm] <=> Adenosine [cytosol] + H+ [cytosol]

16. D-alanyl-D-alanine (DalaDala) transport via ABC system (periplasm)
   ATP [cytosol] + H2O [cytosol] + D-Alanyl-D-alanine [periplasm] => ADP [cytosol] + D-Alanyl-D-alanine [cytosol] + H+ [cytosol] + Phosphate [cytosol]
   Genes: (WP_020590861.1 and WP_020594175.1 and WP_020594176.1 and WP_020594177.1 and WP_026261727.1) or (WP_020594175.1 and WP_020594176.1 and WP_020594177.1 and WP_020594178.1 and WP_026261727.1)

17. Arsenite transporter via sodium antiport (periplasm)
   Arsenite [cytosol] + Sodium [periplasm] => Sodium [cytosol] + Arsenite [periplasm]
   Genes: WP_020591578.1

18. L-aspartate transport via ABC system (periplasm), EC 3.6.3.21
   ATP [cytosol] + H2O [cytosol] + L-Aspartate [periplasm] => ADP [cytosol] + L-Aspartate [cytosol] + H+ [cytosol] + Phosphate [cytosol]
   Genes: WP_020591854.1 and WP_020591856.1 and WP_020591857.1 and WP_051082979.1

19. Benzaldehyde transport in via proton symport (periplasm)
   H+ [periplasm] + Benzaldehyde [periplasm] => H+ [cytosol] + Benzaldehyde [cytosol]

20. L-Cysteinylglycine (Cys-Gly) transport via ABC system (periplasm)
   ATP [cytosol] + H2O [cytosol] + Cys-Gly [periplasm] => ADP [cytosol] + Cys-Gly [cytosol] + H+ [cytosol] + Phosphate [cytosol]
   Genes: (WP_020590861.1 and WP_020594175.1 and WP_020594176.1 and WP_020594177.1 and WP_026261727.1) or (WP_020594175.1 and WP_020594176.1 and WP_020594177.1 and WP_020594178.1 and WP_026261727.1)

21. Choline transport via proton symport (periplasm)
   Choline [periplasm] + H+ [periplasm] => Choline [cytosol] + H+ [cytosol]
   Genes: WP_020591196.1

22. CO2 transporter via diffusion (periplasm)
   CO2 [periplasm] <=> CO2 [cytosol]
   Genes: none (spontaneous)

23. D-alanine transport in via proton symport (periplasm)
   D-Alanine [periplasm] + H+ [periplasm] => D-Alanine [cytosol] + H+ [cytosol]

24. D-arabinose transport via proton antiport (periplasm)
   H+ [periplasm] + D Arabinose [cytosol] => H+ [cytosol] + D Arabinose [periplasm]
   Genes: WP_020593460.1

25. 1-deoxy-d-xyluose transport
   H+ [periplasm] + 1-deoxy-D-xylulose [periplasm] => 1-deoxy-D-xylulose [cytosol] + H+ [cytosol]

26. Ethanol reversible transport via diffusion (periplasm)
   Ethanol [periplasm] <=> Ethanol [cytosol]
   Genes: none (spontaneous)

27. Fatty-acid--CoA ligase (isovalerate transport via vectoral Co-A coupling)
   ATP [cytosol] + CoA [cytosol] + H+ [periplasm] + 3-Methylbutanoic acid [periplasm] => AMP [cytosol] + H+ [cytosol] + Diphosphate [cytosol] + Isovaleryl-CoA [cytosol]

28. Enterochelin transport (secretion)
   Enterochelin [cytosol] + H+ [periplasm] => H+ [cytosol] + Enterochelin [periplasm]

29. Sn-glycerol-3-phosphocholine transport via ABC system (periplasm)
   ATP [cytosol] + H2O [cytosol] + Sn-Glycero-3-phosphocholine [periplasm] => ADP [cytosol] + Sn-Glycero-3-phosphocholine [cytosol] + H+ [cytosol] + Phosphate [cytosol]
   Genes: WP_020593837.1 and WP_020593839.1 and WP_020593840.1 and WP_026261686.1

30. Sn-glycerol-3-phosphoethanolamine transport via ABC system (periplasm)
   ATP [cytosol] + H2O [cytosol] + Sn-Glycero-3-phosphoethanolamine [periplasm] => ADP [cytosol] + Sn-Glycero-3-phosphoethanolamine [cytosol] + H+ [cytosol] + Phosphate [cytosol]
   Genes: WP_020593837.1 and WP_020593839.1 and WP_020593840.1 and WP_026261686.1

31. Sn-glycerol-3-phosphoglycerol transport via ABC system (periplasm)
   ATP [cytosol] + H2O [cytosol] + Glycerophosphoglycerol [periplasm] => ADP [cytosol] + Glycerophosphoglycerol [cytosol] + H+ [cytosol] + Phosphate [cytosol]
   Genes: WP_020593837.1 and WP_020593839.1 and WP_020593840.1 and WP_026261686.1

32. Sn-glycerol-3-phosphoethanolamine transport via ABC system (periplasm)
   ATP [cytosol] + H2O [cytosol] + Sn-Glycero-3-phospho-1-inositol [periplasm] => ADP [cytosol] + Sn-Glycero-3-phospho-1-inositol [cytosol] + H+ [cytosol] + Phosphate [cytosol]
   Genes: WP_020593837.1 and WP_020593839.1 and WP_020593840.1 and WP_026261686.1

33. Sn-glycerol-3-phosphoserine transport via ABC system (periplasm)
   ATP [cytosol] + H2O [cytosol] + Glycerophosphoserine [periplasm] => ADP [cytosol] + Glycerophosphoserine [cytosol] + H+ [cytosol] + Phosphate [cytosol]
   Genes: WP_020593837.1 and WP_020593839.1 and WP_020593840.1 and WP_026261686.1

34. D-glucose transport via ABC system (periplasm), EC 3.6.3.17
   ATP [cytosol] + H2O [cytosol] + D-Glucose [periplasm] => ADP [cytosol] + D-Glucose [cytosol] + H+ [cytosol] + Phosphate [cytosol]
   Genes: WP_020593881.1 and WP_020593883.1 and WP_020593884.1 and WP_026261696.1

35. D-glucuronate transport via proton symport, reversible (periplasm)
   D-Glucuronate [periplasm] + H+ [periplasm] <=> D-Glucuronate [cytosol] + H+ [cytosol]

36. L-glutamate transport via ABC system (periplasm), EC 3.6.3.21
   ATP [cytosol] + H2O [cytosol] + L-Glutamate [periplasm] => ADP [cytosol] + L-Glutamate [cytosol] + H+ [cytosol] + Phosphate [cytosol]
   Genes: WP_020591854.1 and WP_020591856.1 and WP_020591857.1 and WP_051082979.1

37. Glycine betaine transport via ABC system (periplasm)
   ATP [cytosol] + H2O [cytosol] + Glycine betaine [periplasm] => ADP [cytosol] + Glycine betaine [cytosol] + H+ [cytosol] + Phosphate [cytosol]
   Genes: WP_020592134.1 and WP_020592136.1 and WP_033405972.1

38. Sn-Glycerol 2-phosphate transport via ABC system (periplasm)
   ATP [cytosol] + H2O [cytosol] + Glycerol 2-phosphate [periplasm] => ADP [cytosol] + Glycerol 2-phosphate [cytosol] + H+ [cytosol] + Phosphate [cytosol]
   Genes: WP_020593837.1 and WP_020593839.1 and WP_020593840.1 and WP_026261686.1

39. Sn-Glycerol 3-phosphate transport via ABC system (periplasm), EC 3.6.3.20
   ATP [cytosol] + H2O [cytosol] + Glycerol 3-phosphate [periplasm] => ADP [cytosol] + Glycerol 3-phosphate [cytosol] + H+ [cytosol] + Phosphate [cytosol]
   Genes: WP_020593837.1 and WP_020593839.1 and WP_020593840.1 and WP_026261686.1

40. Glycerol transport via channel (periplasm)
   Glycerol [cytosol] <=> Glycerol [periplasm]
   Genes: none (spontaneous)

41. H2O transport via diffusion (periplasm)
   H2O [periplasm] <=> H2O [cytosol]
   Genes: WP_020592797.1 (can also be spontaneous)

42. L-histidine transport via ABC system (periplasm), EC 3.6.3.21
   ATP [cytosol] + H2O [cytosol] + L-Histidine [periplasm] => ADP [cytosol] + H+ [cytosol] + L-Histidine [cytosol] + Phosphate [cytosol]
   Genes: (WP_020592280.1 and WP_020592388.1) or (WP_020591854.1 and WP_020591856.1 and WP_020591857.1 and WP_051082979.1)

43. L-isoleucine transport via ABC system (periplasm)
   ATP [cytosol] + H2O [cytosol] + L-Isoleucine [periplasm] => ADP [cytosol] + H+ [cytosol] + L-Isoleucine [cytosol] + Phosphate [cytosol]
   Genes: (WP_020591854.1 and WP_020591856.1 and WP_020591857.1 and WP_051082979.1) or (WP_020590470.1 and WP_020591990.1 and WP_020591992.1 and WP_020593935.1 and WP_020593937.1)

44. KDO(2)-lipid IV A transport via ABC system (periplasm)
   ATP [cytosol] + H2O [cytosol] + KDO(2)-lipid IV(A) [cytosol] => ADP [cytosol] + H+ [cytosol] + Phosphate [cytosol] + KDO(2)-lipid IV(A) [periplasm]
   Genes: WP_020590994.1 or WP_020593174.1 or WP_020594421.1

45. L-leucine transport via ABC system (periplasm)
   ATP [cytosol] + H2O [cytosol] + L-Leucine [periplasm] => ADP [cytosol] + H+ [cytosol] + L-Leucine [cytosol] + Phosphate [cytosol]
   Genes: (WP_020591854.1 and WP_020591856.1 and WP_020591857.1 and WP_051082979.1) or (WP_020590470.1 and WP_020591990.1 and WP_020591992.1 and WP_020593935.1 and WP_020593937.1)

46. Methanol reversible transport via diffusion (periplasm)
   Methanol [periplasm] <=> Methanol [cytosol]
   Genes: none (spontaneous)

47. L-methionine transport via ABC system (periplasm)
   ATP [cytosol] + H2O [cytosol] + L-Methionine [periplasm] => ADP [cytosol] + H+ [cytosol] + L-Methionine [cytosol] + Phosphate [cytosol]
   Genes: WP_020591854.1 and WP_020591856.1 and WP_020591857.1 and WP_051082979.1

48. Ornithine transport via ABC system (periplasm), EC 3.6.3.21
   ATP [cytosol] + H2O [cytosol] + Ornithine [periplasm] => ADP [cytosol] + H+ [cytosol] + Ornithine [cytosol] + Phosphate [cytosol]
   Genes: WP_020594560.1 and WP_020594561.1 and WP_020594562.1 and WP_020594563.1

49. Oxalate:Formate antiporter (periplasm)
   Formate [cytosol] + Oxalate [periplasm] <=> Oxalate [cytosol] + Formate [periplasm]
   Genes: WP_020593968.1

50. Phosphatidate transport via ABC system (n-C12:0, periplasm)
   ATP [cytosol] + H2O [cytosol] + 1,2-didodecanoyl-sn-glycerol 3-phosphate [cytosol] => ADP [cytosol] + H+ [cytosol] + Phosphate [cytosol] + 1,2-didodecanoyl-sn-glycerol 3-phosphate [periplasm]
   Genes: WP_020590994.1 or WP_020593174.1 or WP_020594421.1

51. Phosphatidate transport via ABC system (n-C14:0, periplasm)
   ATP [cytosol] + H2O [cytosol] + 1,2-ditetradecanoyl-sn-glycerol 3-phosphate [cytosol] => ADP [cytosol] + H+ [cytosol] + Phosphate [cytosol] + 1,2-ditetradecanoyl-sn-glycerol 3-phosphate [periplasm]
   Genes: WP_020590994.1 or WP_020593174.1 or WP_020594421.1

52. Phosphatidate transport via ABC system (n-C14:1, periplasm)
   ATP [cytosol] + H2O [cytosol] + 1,2-ditetradec-7-enoyl-sn-glycerol 3-phosphate [cytosol] => ADP [cytosol] + H+ [cytosol] + Phosphate [cytosol] + 1,2-ditetradec-7-enoyl-sn-glycerol 3-phosphate [periplasm]
   Genes: WP_020590994.1 or WP_020593174.1 or WP_020594421.1

53. Phosphatidate transport via ABC system (n-C16:0, periplasm)
   ATP [cytosol] + H2O [cytosol] + 1,2-dihexadecanoyl-sn-glycerol 3-phosphate [cytosol] => ADP [cytosol] + H+ [cytosol] + Phosphate [cytosol] + 1,2-dihexadecanoyl-sn-glycerol 3-phosphate [periplasm]
   Genes: WP_020590994.1 or WP_020593174.1 or WP_020594421.1

54. Phosphatidate transport via ABC system (n-C16:1, periplasm)
   ATP [cytosol] + H2O [cytosol] + 1,2-dihexadec-9-enoyl-sn-glycerol 3-phosphate [cytosol] => ADP [cytosol] + H+ [cytosol] + Phosphate [cytosol] + 1,2-dihexadec-9-enoyl-sn-glycerol 3-phosphate [periplasm]
   Genes: WP_020590994.1 or WP_020593174.1 or WP_020594421.1

55. Phosphatidate transport via ABC system (n-C18:0, periplasm)
   ATP [cytosol] + H2O [cytosol] + 1,2-dioctadecanoyl-sn-glycerol 3-phosphate [cytosol] => ADP [cytosol] + H+ [cytosol] + Phosphate [cytosol] + 1,2-dioctadecanoyl-sn-glycerol 3-phosphate [periplasm]
   Genes: WP_020590994.1 or WP_020593174.1 or WP_020594421.1

56. Phosphatidate transport via ABC system (n-C18:1, periplasm)
   ATP [cytosol] + H2O [cytosol] + 1,2-dioctadec-11-enoyl-sn-glycerol 3-phosphate [cytosol] => ADP [cytosol] + H+ [cytosol] + Phosphate [cytosol] + 1,2-dioctadec-11-enoyl-sn-glycerol 3-phosphate [periplasm]
   Genes: WP_020590994.1 or WP_020593174.1 or WP_020594421.1

57. Phosphatidylethanolamine transport via ABC system (n-C12:0, periplasm)
   ATP [cytosol] + H2O [cytosol] + Phosphatidylethanolamine (didodecanoyl, n-C12:0) [cytosol] => ADP [cytosol] + H+ [cytosol] + Phosphate [cytosol] + Phosphatidylethanolamine (didodecanoyl, n-C12:0) [periplasm]
   Genes: WP_020590389.1 or WP_020590994.1 or WP_020593174.1 or WP_020594421.1

58. Phosphatidylethanolamine transport via ABC system (n-C14:0, periplasm)
   ATP [cytosol] + H2O [cytosol] + Phosphatidylethanolamine (ditetradecanoyl, n-C14:0) [cytosol] => ADP [cytosol] + H+ [cytosol] + Phosphate [cytosol] + Phosphatidylethanolamine (ditetradecanoyl, n-C14:0) [periplasm]
   Genes: WP_020590994.1 or WP_020593174.1 or WP_020594421.1

59. Phosphatidylethanolamine transport via ABC system (n-C14:1, periplasm)
   ATP [cytosol] + H2O [cytosol] + Phosphatidylethanolamine (ditetradec-7-enoyl, n-C14:1) [cytosol] => ADP [cytosol] + H+ [cytosol] + Phosphate [cytosol] + Phosphatidylethanolamine (ditetradec-7-enoyl, n-C14:1) [periplasm]
   Genes: WP_020590994.1 or WP_020593174.1 or WP_020594421.1

60. Phosphatidylethanolamine transport via ABC system (n-C16:0, periplasm)
   ATP [cytosol] + H2O [cytosol] + Phosphatidylethanolamine (dihexadecanoyl, n-C16:0) [cytosol] => ADP [cytosol] + H+ [cytosol] + Phosphate [cytosol] + Phosphatidylethanolamine (dihexadecanoyl, n-C16:0) [periplasm]
   Genes: WP_020590389.1 or WP_020590994.1 or WP_020593174.1 or WP_020594421.1

61. Phosphatidylethanolamine transport via ABC system (n-C16:1, periplasm)
   ATP [cytosol] + H2O [cytosol] + Phosphatidylethanolamine (dihexadec-9enoyl, n-C16:1) [cytosol] => ADP [cytosol] + H+ [cytosol] + Phosphate [cytosol] + Phosphatidylethanolamine (dihexadec-9enoyl, n-C16:1) [periplasm]
   Genes: WP_020590389.1 or WP_020590994.1 or WP_020593174.1 or WP_020594421.1

62. Phosphatidylethanolamine transport via ABC system (n-C18:0, periplasm)
   ATP [cytosol] + H2O [cytosol] + Phosphatidylethanolamine (dioctadecanoyl, n-C18:0) [cytosol] => ADP [cytosol] + H+ [cytosol] + Phosphate [cytosol] + Phosphatidylethanolamine (dioctadecanoyl, n-C18:0) [periplasm]
   Genes: WP_020590389.1 or WP_020590994.1 or WP_020593174.1 or WP_020594421.1

63. Phosphatidylethanolamine transport via ABC system (n-C18:1, periplasm)
   ATP [cytosol] + H2O [cytosol] + Phosphatidylethanolamine (dioctadec-11-enoyl, n-C18:1) [cytosol] => ADP [cytosol] + H+ [cytosol] + Phosphate [cytosol] + Phosphatidylethanolamine (dioctadec-11-enoyl, n-C18:1) [periplasm]
   Genes: WP_020590389.1 or WP_020590994.1 or WP_020593174.1 or WP_020594421.1

64. Phosphatidylglycerol transport via ABC system (n-C12:0, periplasm)
   ATP [cytosol] + H2O [cytosol] + Phosphatidylglycerol (didodecanoyl, n-C12:0) [cytosol] => ADP [cytosol] + H+ [cytosol] + Phosphate [cytosol] + Phosphatidylglycerol (didodecanoyl, n-C12:0) [periplasm]
   Genes: WP_020590994.1 or WP_020593174.1 or WP_020594421.1

65. Phosphatidylglycerol transport via ABC system (n-C14:0, periplasm)
   ATP [cytosol] + H2O [cytosol] + Phosphatidylglycerol (ditetradecanoyl, n-C14:0) [cytosol] => ADP [cytosol] + H+ [cytosol] + Phosphate [cytosol] + Phosphatidylglycerol (ditetradecanoyl, n-C14:0) [periplasm]
   Genes: WP_020590994.1 or WP_020593174.1 or WP_020594421.1

66. Phosphatidylglycerol transport via ABC system (n-C14:1, periplasm)
   ATP [cytosol] + H2O [cytosol] + Phosphatidylglycerol (ditetradec-7-enoyl, n-C14:1) [cytosol] => ADP [cytosol] + H+ [cytosol] + Phosphate [cytosol] + Phosphatidylglycerol (ditetradec-7-enoyl, n-C14:1) [periplasm]
   Genes: WP_020590994.1 or WP_020593174.1 or WP_020594421.1

67. Phosphatidylglycerol transport via ABC system (n-C16:0, periplasm)
   ATP [cytosol] + H2O [cytosol] + Phosphatidylglycerol (dihexadecanoyl, n-C16:0) [cytosol] => ADP [cytosol] + H+ [cytosol] + Phosphate [cytosol] + Phosphatidylglycerol (dihexadecanoyl, n-C16:0) [periplasm]
   Genes: WP_020590994.1 or WP_020593174.1 or WP_020594421.1

68. Phosphatidylglycerol transport via ABC system (n-C16:1, periplasm)
   ATP [cytosol] + H2O [cytosol] + Phosphatidylglycerol (dihexadec-9-enoyl, n-C16:1) [cytosol] => ADP [cytosol] + H+ [cytosol] + Phosphate [cytosol] + Phosphatidylglycerol (dihexadec-9-enoyl, n-C16:1) [periplasm]
   Genes: WP_020590994.1 or WP_020593174.1 or WP_020594421.1

69. Phosphatidylglycerol transport via ABC system (n-C18:0, periplasm)
   ATP [cytosol] + H2O [cytosol] + Phosphatidylglycerol (dioctadecanoyl, n-C18:0) [cytosol] => ADP [cytosol] + H+ [cytosol] + Phosphate [cytosol] + Phosphatidylglycerol (dioctadecanoyl, n-C18:0) [periplasm]
   Genes: WP_020590994.1 or WP_020593174.1 or WP_020594421.1

70. Phosphatidylglycerol transport via ABC system (n-C18:1, periplasm)
   ATP [cytosol] + H2O [cytosol] + Phosphatidylglycerol (dioctadec-11-enoyl, n-C18:1) [cytosol] => ADP [cytosol] + H+ [cytosol] + Phosphate [cytosol] + Phosphatidylglycerol (dioctadec-11-enoyl, n-C18:1) [periplasm]
   Genes: WP_020590994.1 or WP_020593174.1 or WP_020594421.1

71. Phosphatidylglycerophosphate transport via ABC system (n-C12:0, periplasm)
   ATP [cytosol] + H2O [cytosol] + Phosphatidylglycerophosphate (didodecanoyl, n-C12:0) [cytosol] => ADP [cytosol] + H+ [cytosol] + Phosphate [cytosol] + Phosphatidylglycerophosphate (didodecanoyl, n-C12:0) [periplasm]
   Genes: WP_020590389.1 or WP_020590994.1 or WP_020593174.1 or WP_020594421.1

72. Phosphatidylglycerophosphate transport via ABC system (n-C14:0, periplasm)
   ATP [cytosol] + H2O [cytosol] + Phosphatidylglycerophosphate (ditetradecanoyl, n-C14:0) [cytosol] => ADP [cytosol] + H+ [cytosol] + Phosphate [cytosol] + Phosphatidylglycerophosphate (ditetradecanoyl, n-C14:0) [periplasm]
   Genes: WP_020590994.1 or WP_020593174.1 or WP_020594421.1

73. Phosphatidylglycerophosphate transport via ABC system (n-C14:1, periplasm)
   ATP [cytosol] + H2O [cytosol] + Phosphatidylglycerophosphate (ditetradec-7-enoyl, n-C14:1) [cytosol] => ADP [cytosol] + H+ [cytosol] + Phosphate [cytosol] + Phosphatidylglycerophosphate (ditetradec-7-enoyl, n-C14:1) [periplasm]
   Genes: WP_020590994.1 or WP_020593174.1 or WP_020594421.1

74. Phosphatidylglycerophosphate transport via ABC system (n-C16:0, periplasm)
   ATP [cytosol] + H2O [cytosol] + Phosphatidylglycerophosphate (dihexadecanoyl, n-C16:0) [cytosol] => ADP [cytosol] + H+ [cytosol] + Phosphate [cytosol] + Phosphatidylglycerophosphate (dihexadecanoyl, n-C16:0) [periplasm]
   Genes: WP_020590389.1 or WP_020590994.1 or WP_020593174.1 or WP_020594421.1

75. Phosphatidylglycerophosphate transport via ABC system (n-C16:1, periplasm)
   ATP [cytosol] + H2O [cytosol] + Phosphatidylglycerophosphate (dihexadec-9-enoyl, n-C16:1) [cytosol] => ADP [cytosol] + H+ [cytosol] + Phosphate [cytosol] + Phosphatidylglycerophosphate (dihexadec-9-enoyl, n-C16:1) [periplasm]
   Genes: WP_020590389.1 or WP_020590994.1 or WP_020593174.1 or WP_020594421.1

76. Phosphatidylglycerophosphate transport via ABC system (n-C18:0, periplasm)
   ATP [cytosol] + H2O [cytosol] + Phosphatidylglycerophosphate (dioctadecanoyl, n-C18:0) [cytosol] => ADP [cytosol] + H+ [cytosol] + Phosphate [cytosol] + Phosphatidylglycerophosphate (dioctadecanoyl, n-C18:0) [periplasm]
   Genes: WP_020590389.1 or WP_020590994.1 or WP_020593174.1 or WP_020594421.1

77. Phosphatidylglycerophosphate transport via ABC system (n-C18:1, periplasm)
   ATP [cytosol] + H2O [cytosol] + Phosphatidylglycerophosphate (dioctadec-11-enoyl, n-C18:1) [cytosol] => ADP [cytosol] + H+ [cytosol] + Phosphate [cytosol] + Phosphatidylglycerophosphate (dioctadec-11-enoyl, n-C18:1) [periplasm]
   Genes: WP_020590389.1 or WP_020590994.1 or WP_020593174.1 or WP_020594421.1

78. Phosphate transport in via three Na+ symporter (periplasm)
   3 Sodium [periplasm] + Phosphate [periplasm] => 3 Sodium [cytosol] + Phosphate [cytosol]
   Genes: WP_020592072.1

79. H+/Propionate symporter (periplasm)
   H+ [periplasm] + Propionate (n-C3:0) [periplasm] => H+ [cytosol] + Propionate (n-C3:0) [cytosol]

80. 3-phenylpropionate transport via proton symport, reversible (periplasm)
   H+ [periplasm] + Phenylpropanoate [periplasm] <=> H+ [cytosol] + Phenylpropanoate [cytosol]
   Genes: WP_020593610.1

81. L-proline transport via ABC system (periplasm)
   ATP [cytosol] + H2O [cytosol] + L-Proline [periplasm] => ADP [cytosol] + H+ [cytosol] + Phosphate [cytosol] + L-Proline [cytosol]
   Genes: (WP_020592134.1 and WP_020592136.1 and WP_033405972.1) or (WP_020591854.1 and WP_020591856.1 and WP_020591857.1 and WP_051082979.1)

82. L-Prolinylglycine (Pro-Gly) transport via ABC system (periplasm)
   ATP [cytosol] + H2O [cytosol] + L-Prolinylglycine [periplasm] => ADP [cytosol] + H+ [cytosol] + Phosphate [cytosol] + L-Prolinylglycine [cytosol]
   Genes: (WP_020590861.1 and WP_020594175.1 and WP_020594176.1 and WP_020594177.1 and WP_026261727.1) or (WP_020594175.1 and WP_020594176.1 and WP_020594177.1 and WP_020594178.1 and WP_026261727.1)

83. Putrescine transport via ABC system (periplasm), EC 3.6.3.31
   ATP [cytosol] + H2O [cytosol] + Putrescine [periplasm] => ADP [cytosol] + H+ [cytosol] + Phosphate [cytosol] + Putrescine [cytosol]
   Genes: WP_020593977.1 or (WP_020590310.1 and WP_020590311.1 and WP_020590312.1 and WP_020593811.1) or (WP_020590310.1 and WP_020590312.1 and WP_020593809.1 and WP_020593811.1) or (WP_020590310.1 and WP_020593809.1 and WP_020593810.1 and WP_020593811.1) or (WP_020590310.1 and WP_020593809.1 and WP_020593810.1 and WP_020593812.1) or (WP_020592513.1 and WP_020593148.1 and WP_020593347.1 and WP_020593348.1) or (WP_020592616.1 and WP_020592617.1 and WP_020592618.1 and WP_020592619.1) or (WP_020593022.1 and WP_020593023.1 and WP_020593024.1 and WP_026261557.1) or (WP_020593148.1 and WP_020593347.1 and WP_020593348.1 and WP_020593899.1) or (WP_020593347.1 and WP_020593348.1 and WP_020593349.1 and WP_020593899.1)

84. D-ribose transport via ABC system (periplasm), EC 3.6.3.17
   ATP [cytosol] + H2O [cytosol] + D-Ribose [periplasm] => ADP [cytosol] + H+ [cytosol] + Phosphate [cytosol] + D-Ribose [cytosol]
   Genes: WP_020593462.1 or (WP_020591939.1 and WP_020591940.1 and WP_020591941.1 and WP_020591942.1)

85. Salmochelin S4 transport via ABC system periplasm
   ATP [cytosol] + H2O [cytosol] + Salmochelin-S4 [cytosol] => ADP [cytosol] + H+ [cytosol] + Phosphate [cytosol] + Salmochelin-S4 [periplasm]

86. D Tartrate facilitated transport periplasm
   D-tartrate [periplasm] <=> D-tartrate [cytosol]

87. L-threonine efflux transport via proton antiport (periplasm)
   L-Threonine [cytosol] + H+ [periplasm] => H+ [cytosol] + L-Threonine [periplasm]
   Genes: WP_020593763.1

88. L-tyrosine reversible transport via proton symport (periplasm)
   H+ [periplasm] + L-Tyrosine [periplasm] <=> H+ [cytosol] + L-Tyrosine [cytosol]
   Genes: WP_020592584.1

89. Urea transport via facilitate diffusion (periplasm)
   Urea [periplasm] <=> Urea [cytosol]
   Genes: WP_020592384.1

90. L-valine transport via ABC system (periplasm)
   ATP [cytosol] + H2O [cytosol] + L-Valine [periplasm] => ADP [cytosol] + H+ [cytosol] + Phosphate [cytosol] + L-Valine [cytosol]
   Genes: (WP_020591854.1 and WP_020591856.1 and WP_020591857.1 and WP_051082979.1) or (WP_020590470.1 and WP_020591990.1 and WP_020591992.1 and WP_020593935.1 and WP_020593937.1)

91. L-xylulose transport in via proton symport (periplasm)
   H+ [periplasm] + L-Xylulose [periplasm] => H+ [cytosol] + L-Xylulose [cytosol]
   Genes: WP_020591914.1 and WP_020592106.1 and WP_020592107.1

92. L-arabinose transport via proton symport (periplasm)
   L-Arabinose [periplasm] + H+ [periplasm] <=> L-Arabinose [cytosol] + H+ [cytosol]

93. L-arabinose transport via proton antiport (periplasm)
   L-Arabinose [cytosol] + H+ [periplasm] => H+ [cytosol] + L-Arabinose [periplasm]
   Genes: WP_020591671.1

94. L-arginine transport via ABC system (periplasm), EC 3.6.3.21
   ATP [cytosol] + H2O [cytosol] + L-Arginine [periplasm] => ADP [cytosol] + L-Arginine [cytosol] + H+ [cytosol] + Phosphate [cytosol]
   Genes: (WP_020592280.1 and WP_020592388.1) or (WP_020591854.1 and WP_020591856.1 and WP_020591857.1 and WP_051082979.1) or (WP_020594560.1 and WP_020594561.1 and WP_020594562.1 and WP_020594563.1)

95. L-arginine transport out via proton antiport (cytoplasm to periplasm)
   L-Arginine [cytosol] + H+ [periplasm] => H+ [cytosol] + L-Arginine [periplasm]
   Genes: WP_020594492.1

96. Arsenate reversible transport via symport (periplasm)
   H+ [periplasm] + Arsenate [periplasm] <=> Arsenate [cytosol] + H+ [cytosol]

97. Arsenate transporter via sodium antiport (periplasm)
   Arsenate [cytosol] + Sodium [periplasm] => Sodium [cytosol] + Arsenate [periplasm]
   Genes: WP_020591578.1

98. L-cysteine export via ABC system (cytoplasm to periplasm), EC 3.6.3.21
   ATP [cytosol] + L-Cysteine [cytosol] + H2O [cytosol] => ADP [cytosol] + H+ [cytosol] + Phosphate [cytosol] + L-Cysteine [periplasm]
   Genes: WP_020590389.1 and WP_083921895.1

99. L-cysteine uptake via ABC system (periplasm), EC 3.6.3.21
   ATP [cytosol] + H2O [cytosol] + L-Cysteine [periplasm] => ADP [cytosol] + L-Cysteine [cytosol] + H+ [cytosol] + Phosphate [cytosol]
   Genes: WP_020593952.1 and WP_020593953.1 and WP_020593954.1

100. L-cysteine export via facilitated transport
   L-Cysteine [cytosol] => L-Cysteine [periplasm]
   Genes: WP_020590350.1 or WP_020592472.1 or WP_020592564.1 or WP_020593116.1 or WP_083921912.1

101. Glutathione export via ABC system (cytoplasm to periplasm)
   ATP [cytosol] + Reduced glutathione [cytosol] + H2O [cytosol] => ADP [cytosol] + H+ [cytosol] + Phosphate [cytosol] + Reduced glutathione [periplasm]
   Genes: WP_020590389.1 and WP_083921895.1

102. Reduced glutathione via ABC system (periplasm)
   ATP [cytosol] + H2O [cytosol] + Reduced glutathione [periplasm] => ADP [cytosol] + Reduced glutathione [cytosol] + H+ [cytosol] + Phosphate [cytosol]
   Genes: WP_020592441.1 and WP_020592442.1 and WP_020592443.1 and WP_020592445.1

103. Indole transport via proton symport, irreversible (periplasm)
   H+ [cytosol] + Indole [cytosol] => H+ [periplasm] + Indole [periplasm]
   Genes: WP_020590806.1 or (WP_020590805.1 and WP_020590806.1) or (WP_020590805.1 and WP_020590806.1 and WP_020591842.1)

104. Indole transport via proton symport, reversible (periplasm)
   H+ [periplasm] + Indole [periplasm] <=> H+ [cytosol] + Indole [cytosol]

105. Lactose transport via proton aniport (periplasm)
   Lactose [cytosol] + H+ [periplasm] => H+ [cytosol] + Lactose [periplasm]
   Genes: WP_020591671.1

106. Lactose transport via proton symport (periplasm)
   H+ [periplasm] + Lactose [periplasm] <=> H+ [cytosol] + Lactose [cytosol]

107. L-lysine transport via ABC system (periplasm), EC 3.6.3.21
   ATP [cytosol] + H2O [cytosol] + L-Lysine [periplasm] => ADP [cytosol] + H+ [cytosol] + L-Lysine [cytosol] + Phosphate [cytosol]
   Genes: (WP_020592280.1 and WP_020592388.1) or (WP_020594560.1 and WP_020594561.1 and WP_020594562.1 and WP_020594563.1)

108. L-lysine transport out via proton antiport (cytoplasm to periplasm)
   L-Lysine [cytosol] + H+ [periplasm] => H+ [cytosol] + L-Lysine [periplasm]
   Genes: WP_020591676.1 or WP_020594492.1

109. Melibiose transport in via symport (periplasm)
   H+ [periplasm] + Melibiose [periplasm] => H+ [cytosol] + Melibiose [cytosol]

110. Melibiose transport in via antiport (periplasm)
   Melibiose [cytosol] + H+ [periplasm] => H+ [cytosol] + Melibiose [periplasm]
   Genes: WP_020591671.1

111. Spermidine transport via ABC system (periplasm), EC 3.6.3.31
   ATP [cytosol] + H2O [cytosol] + Spermidine [periplasm] => ADP [cytosol] + H+ [cytosol] + Phosphate [cytosol] + Spermidine [cytosol]
   Genes: (WP_020592513.1 and WP_020593148.1 and WP_020593347.1 and WP_020593348.1) or (WP_020592616.1 and WP_020592617.1 and WP_020592618.1 and WP_020592619.1) or (WP_020593022.1 and WP_020593023.1 and WP_020593024.1 and WP_026261557.1) or (WP_020593148.1 and WP_020593347.1 and WP_020593348.1 and WP_020593899.1) or (WP_020593347.1 and WP_020593348.1 and WP_020593349.1 and WP_020593899.1)

112. Spermidine transport out via proton antiport (periplasm)
   Spermidine [cytosol] + H+ [periplasm] => H+ [cytosol] + Spermidine [periplasm]
   Genes: WP_020591288.1 and WP_020591714.1

Subsystem: Transport, Inner Membrane